Organism: Lactococcus lactis sub lactis Il1403, genome GCF_000006865.1 (Bacilli); 1 of 1 orthologous groups of one pathway present.

- Eda, 2-keto-3-deoxy-6-phosphogluconate aldolase (COG0800; EC 4.1.2.14): L_RS08475 (WP_010906064.1, 213 aa)
  2-dehydro-3-deoxy-6-phospho-D-gluconate = D-glyceraldehyde 3-phosphate + pyruvate

Pathway or system: Entner-Doudoroff pathway.
